Organism: Aedoeadaptatus coxii. Proteins placed by automatic annotation (unreviewed entries).

Sub-pathway: sirohydrochlorin from precorrin-2
Step 1 of 1: precorrin-2 dehydrogenase (EC 1.3.1.76). Genes: HMPREF1863_01032 (A0A134AGI3)
  precorrin-2 + NAD(+) = sirohydrochlorin + NADH + 2 H(+) [RHEA:15613]

Pathway: siroheme biosynthesis (porphyrin-containing compound metabolism) in Aedoeadaptatus coxii.
